UMP-CMP kinase (CMPK1, UniProt Q2KIW9)

Organism: Bos taurus
EC: 2.7.4.14; 2.7.4.6

Function:
Catalyzes the phosphorylation of pyrimidine nucleoside monophosphates at the expense of ATP. Plays an important role in de novo pyrimidine nucleotide biosynthesis. Has preference for UMP and CMP as phosphate acceptors. Also displays broad nucleoside diphosphate kinase activity.

Reactions catalysed:
Adenosine triphosphate + Uridine 5'-monophosphate => Adenosine diphosphate + Uridine 5'-diphosphate